Oleispira_sp__MAG_02__testmultiplegenomes_RAST_fbamodel_SEED_model (TheMEMOLab/SalmonMicrobialGenomeAtlas_SMGA): Fatty acid elongation
Organism: Oleispira sp.
14 reactions and 10 genes.
The model file names no subsystems; reactions are grouped by the subsystem or pathway that their identifiers have in BiGG, VMH, KEGG or MetaCyc, so a group may be only a fragment of its pathway.

1. (S)-3-Hydroxyhexadecanoyl-CoA hydro-lyase (rxn03240_c0), EC 4.2.1.17, 4.2.1.74
   (S)-3-Hydroxyhexadecanoyl-CoA <-> H2O + (2E)-Hexadecenoyl-CoA  (cytosol_0)
   Genes: Oleispira_sp._MAG_02__testmultiplegenomes.RAST.CDS.1613 or Oleispira_sp._MAG_02__testmultiplegenomes.RAST.CDS.1881 or Oleispira_sp._MAG_02__testmultiplegenomes.RAST.CDS.540 or Oleispira_sp._MAG_02__testmultiplegenomes.RAST.CDS.1495 or Oleispira_sp._MAG_02__testmultiplegenomes.RAST.CDS.97

2. (S)-Hydroxyhexanoyl-CoA:NAD+ oxidoreductase (rxn03249_c0), EC 1.1.1.211, 1.1.1.35
   NAD + (S)-Hydroxyhexanoyl-CoA <-> NADH + H+ + 3-Oxohexanoyl-CoA  (cytosol_0)
   Genes: Oleispira_sp._MAG_02__testmultiplegenomes.RAST.CDS.97 or Oleispira_sp._MAG_02__testmultiplegenomes.RAST.CDS.359

3. butanoyl CoA acetyl CoA C butanoyltransferase (rxn00874_c0), EC 2.3.1.16, 2.3.1.9
   Acetyl-CoA + Butyryl-CoA <-> CoA + 3-Oxohexanoyl-CoA  (cytosol_0)
   Genes: (Oleispira_sp._MAG_02__testmultiplegenomes.RAST.CDS.360 or Oleispira_sp._MAG_02__testmultiplegenomes.RAST.CDS.438) or (Oleispira_sp._MAG_02__testmultiplegenomes.RAST.CDS.360 or Oleispira_sp._MAG_02__testmultiplegenomes.RAST.CDS.1157)

4. (S)-Hydroxyhexanoyl-CoA hydro-lyase (rxn03250_c0), EC 4.2.1.-, 4.2.1.17, 4.2.1.74
   (S)-Hydroxyhexanoyl-CoA <-> H2O + (2E)-Hexenoyl-CoA  (cytosol_0)
   Genes: Oleispira_sp._MAG_02__testmultiplegenomes.RAST.CDS.1613 or Oleispira_sp._MAG_02__testmultiplegenomes.RAST.CDS.97 or Oleispira_sp._MAG_02__testmultiplegenomes.RAST.CDS.1495 or Oleispira_sp._MAG_02__testmultiplegenomes.RAST.CDS.540 or Oleispira_sp._MAG_02__testmultiplegenomes.RAST.CDS.1881

5. Hexanoyl-CoA:acetyl-CoA C-acyltransferase (rxn03248_c0), EC 2.3.1.16
   Acetyl-CoA + Hexanoyl-CoA <-> CoA + 3-Oxooctanoyl-CoA  (cytosol_0)
   Genes: Oleispira_sp._MAG_02__testmultiplegenomes.RAST.CDS.360 or Oleispira_sp._MAG_02__testmultiplegenomes.RAST.CDS.438

6. (S)-Hydroxydecanoyl-CoA hydro-lyase (rxn03245_c0), EC 4.2.1.17, 4.2.1.74
   (S)-Hydroxydecanoyl-CoA <-> H2O + (2E)-Decenoyl-CoA  (cytosol_0)
   Genes: Oleispira_sp._MAG_02__testmultiplegenomes.RAST.CDS.1613 or Oleispira_sp._MAG_02__testmultiplegenomes.RAST.CDS.1495 or Oleispira_sp._MAG_02__testmultiplegenomes.RAST.CDS.540 or Oleispira_sp._MAG_02__testmultiplegenomes.RAST.CDS.97 or Oleispira_sp._MAG_02__testmultiplegenomes.RAST.CDS.1881

7. (S)-3-Hydroxydodecanoyl-CoA hydro-lyase (rxn02911_c0), EC 4.2.1.17, 4.2.1.74
   (S)-3-Hydroxydodecanoyl-CoA <-> H2O + (2E)-Dodecenoyl-CoA  (cytosol_0)
   Genes: Oleispira_sp._MAG_02__testmultiplegenomes.RAST.CDS.1613 or Oleispira_sp._MAG_02__testmultiplegenomes.RAST.CDS.1881 or Oleispira_sp._MAG_02__testmultiplegenomes.RAST.CDS.97 or Oleispira_sp._MAG_02__testmultiplegenomes.RAST.CDS.1495 or Oleispira_sp._MAG_02__testmultiplegenomes.RAST.CDS.540

8. Octanoyl-CoA:acetyl-CoA C-acyltransferase (rxn02680_c0), EC 2.3.1.16
   Acetyl-CoA + Octanoyl-CoA <-> CoA + 3-Oxodecanoyl-CoA  (cytosol_0)
   Genes: (Oleispira_sp._MAG_02__testmultiplegenomes.RAST.CDS.360 or Oleispira_sp._MAG_02__testmultiplegenomes.RAST.CDS.438) or (Oleispira_sp._MAG_02__testmultiplegenomes.RAST.CDS.438 or Oleispira_sp._MAG_02__testmultiplegenomes.RAST.CDS.360)

9. myristoyl-CoA:acetylCoA C-myristoyltransferase (rxn02804_c0), EC 2.3.1.155, 2.3.1.16
   Acetyl-CoA + Myristoyl-CoA <-> CoA + 3-Oxopalmitoyl-CoA  (cytosol_0)
   Genes: Oleispira_sp._MAG_02__testmultiplegenomes.RAST.CDS.360 or Oleispira_sp._MAG_02__testmultiplegenomes.RAST.CDS.438

10. (S)-Hydroxyoctanoyl-CoA hydro-lyase (rxn03247_c0), EC 4.2.1.17, 4.2.1.74
   (S)-Hydroxyoctanoyl-CoA <-> H2O + (2E)-Octenoyl-CoA  (cytosol_0)
   Genes: Oleispira_sp._MAG_02__testmultiplegenomes.RAST.CDS.1613 or Oleispira_sp._MAG_02__testmultiplegenomes.RAST.CDS.1495 or Oleispira_sp._MAG_02__testmultiplegenomes.RAST.CDS.540 or Oleispira_sp._MAG_02__testmultiplegenomes.RAST.CDS.97 or Oleispira_sp._MAG_02__testmultiplegenomes.RAST.CDS.1881

11. Decanoyl-CoA:acetyl-CoA C-acyltransferase (rxn03243_c0), EC 2.3.1.16
   Acetyl-CoA + Decanoyl-CoA <-> CoA + 3-Oxododecanoyl-CoA  (cytosol_0)
   Genes: (Oleispira_sp._MAG_02__testmultiplegenomes.RAST.CDS.360 or Oleispira_sp._MAG_02__testmultiplegenomes.RAST.CDS.438) or (Oleispira_sp._MAG_02__testmultiplegenomes.RAST.CDS.360 or Oleispira_sp._MAG_02__testmultiplegenomes.RAST.CDS.438)

12. Palmitoyl-CoA hydrolase (rxn00943_c0), EC 3.1.2.2, 3.1.2.22
   H2O + Palmitoyl-CoA -> CoA + H+ + Palmitate  (cytosol_0)
   Genes: Oleispira_sp._MAG_02__testmultiplegenomes.RAST.CDS.2275

13. (S)-3-Hydroxytetradecanoyl-CoA hydro-lyase (rxn03241_c0), EC 4.2.1.17, 4.2.1.74
   (S)-3-Hydroxytetradecanoyl-CoA <-> H2O + (2E)-Tetradecenoyl-CoA  (cytosol_0)
   Genes: Oleispira_sp._MAG_02__testmultiplegenomes.RAST.CDS.540 or Oleispira_sp._MAG_02__testmultiplegenomes.RAST.CDS.1495 or Oleispira_sp._MAG_02__testmultiplegenomes.RAST.CDS.97 or Oleispira_sp._MAG_02__testmultiplegenomes.RAST.CDS.1881 or Oleispira_sp._MAG_02__testmultiplegenomes.RAST.CDS.1613

14. Lauroyl-CoA:acetyl-CoA C-acyltransferase (rxn06510_c0), EC 2.3.1.16
   Acetyl-CoA + Lauroyl-CoA <-> CoA + 3-Oxotetradecanoyl-CoA  (cytosol_0)
   Genes: (Oleispira_sp._MAG_02__testmultiplegenomes.RAST.CDS.438 or Oleispira_sp._MAG_02__testmultiplegenomes.RAST.CDS.360) or (Oleispira_sp._MAG_02__testmultiplegenomes.RAST.CDS.360 or Oleispira_sp._MAG_02__testmultiplegenomes.RAST.CDS.438)